MapMan bin: Photosynthesis > photophosphorylation > photosystem II > assembly > assembly factor (TerC)
Species: Oryza brachyantha
Database: MapMan bin assignment (PLAZA 5.0)
Identifier: 1.1.1.3.17
Parent bin: Photosynthesis > photophosphorylation > photosystem II > assembly

Genes assigned to this bin (1):
- OB05G11510
